Organism: Bifidobacterium primatium. Proteins placed by automatic annotation (unreviewed entries).

Member: UDP-glucose 4-epimerase (EC 5.1.3.2). Genes: galE (CS006_01555, A0A2M9HAR5)
  UDP-alpha-D-glucose = UDP-alpha-D-galactose [RHEA:22168]
Other members. Genes: galT (CS006_01865, A0A2M9HAV2)

Pathway: galactose metabolism (carbohydrate metabolism) in Bifidobacterium primatium.
